One subsystem of AGORA2 Cardiobacterium hominis 612 ETAR 1001 5485 127101, a genome-scale metabolic model of Cardiobacterium hominis 612 ETAR 1001 5485 127101, version 2.01: 12 reactions and 13 genes.

- N-acetylneuraminate => N-acetyl-D-mannosamine + Pyruvate in the cytosol. N-Acetylneuraminate lyase (EC 4.1.3.3), encoded by ADB55_RS05930.
- N-acetyl-D-mannosamine + ATP => N-acetyl-D-mannosamine 6-phosphate(2-) + ADP + proton in the cytosol. N-Acetyl-D-Mannosamine Kinase (EC 2.7.1.60), encoded by ADB55_RS05905.
- N-acetyl-D-mannosamine 6-phosphate(2-) <=> N-acetyl-D-glucosamine 6-phosphate(2-) in the cytosol. N-acetylmannosamine 6-phosphate epimerase (EC 5.1.3.9), encoded by ADB55_RS05935.
- N-acetyl-D-glucosamine 6-phosphate(2-) + Water => Acetate + D-Glucosamine 6-phosphate in the cytosol. N-Acetylglucosamine-6-Phosphate Deacetylase (EC 3.5.1.25), encoded by ADB55_RS04750.
- D-Glucosamine 6-phosphate + Water => D-Fructose 6-phosphate + Ammonium in the cytosol. Glucosamine-6-Phosphate Deaminase (EC 3.5.99.6), encoded by ADB55_RS06315.
- D-Fructose 6-phosphate + L-glutamine => D-Glucosamine 6-phosphate + L-glutamate in the cytosol. Glutamine-Fructose-6-Phosphate Transaminase (EC 2.6.1.16), encoded by ADB55_RS08340.
- N,N-diacetylchitobiose + Water <=> 2 N-acetyl-D-glucosamine in the cytosol. Hexosaminidase (EC 3.2.1.52), encoded by ADB55_RS06380 or ADB55_RS12505.
- N-Acetyl-D-glucosamine 1-phosphate + proton + UTP => Diphosphate + UDP-N-acetyl-alpha-D-glucosamine(2-) in the cytosol. UDP-N-Acetylglucosamine Diphosphorylase (EC 2.7.7.23), encoded by ADB55_RS00045 and ADB55_RS00045.
- UDP-N-acetyl-alpha-D-glucosamine(2-) <=> UDP-N-acetyl-D-galactosamine(2-) in the cytosol. UDP-N-Acetylglucosamine 4-Epimerase (EC 5.1.3.7), encoded by ADB55_RS03275.
- (R)-3-Hydroxytetradecanoyl-[acyl-carrier protein] + UDP-N-acetyl-alpha-D-glucosamine(2-) <=> acyl carrier protein + UDP-3-O-(3-hydroxytetradecanoyl)-N-acetylglucosamine in the cytosol. UDP-N-acetylglucosamine acyltransferase (EC 2.3.1.129), encoded by ADB55_RS12035.
- Phosphoenolpyruvate + UDP-N-acetyl-alpha-D-glucosamine(2-) <=> hydrogenphosphate + UDP-N-acetyl-3-O-(1-carboxyvinyl)-D-glucosamine in the cytosol. UDP-N-acetylglucosamine 1-carboxyvinyltransferase (EC 2.5.1.7), encoded by ADB55_RS02475.
- UDP-D-galactose(2-) => UDP-D-galacto-1,4-furanose in the cytosol. UDPgalactopyranose mutase (EC 5.4.99.9), encoded by ADB55_RS03295.

Genes: ADB55_RS05930, ADB55_RS04750, ADB55_RS06380, ADB55_RS12505, ADB55_RS05935, ADB55_RS05905, ADB55_RS06315, ADB55_RS08340, ADB55_RS03275, ADB55_RS12035, ADB55_RS02475, ADB55_RS00045, ADB55_RS03295

Subsystem: Aminosugar metabolism